Flagellar assembly - Aggregatimonas sangjinii
KEGG pathway asag02040
Organism: Aggregatimonas sangjinii (Prokaryotes > Bacteria > Bacteroidota > Aggregatimonas)
Derived from the reference map by orthology, which does not show that the pathway is active here.
Class: Cellular Processes > Cell motility

[Genes]
- FGM00_02710: sigma-70 family RNA polymerase sigma factor [K03086]
- FGM00_07390: RNA polymerase sigma factor RpoD/SigA [K03086]
- FGM00_08130: RNA polymerase sigma factor RpoD/SigA [K03086]
- rpoN (FGM00_14500): RNA polymerase factor sigma-54 [K03092]
